Organism: Physcomitrium patens
Source: MapMan bin assignment (PLAZA 5.0)

Genes assigned to this bin (8):
LOC112274899, LOC112275144, LOC112278952, LOC112285745, LOC112291464, LOC112293952, Pp3s92_50, Sig2

MapMan bin: RNA biosynthesis > organelle machinery > transcriptional regulation > basal transcription factor (Sigma)
Identifier: 15.6.2.1
Parent bin: RNA biosynthesis > organelle machinery > transcriptional regulation
